Pyridoxine 5'-phosphate biosynthesis in Euroglyphus maynei

Class: Cofactor biosynthesis. Proteins placed by automatic annotation (unreviewed entries).

Sub-pathway: pyridoxine 5'-phosphate from D-erythrose 4-phosphate
Step 3 of 5: phosphoserine transaminase (EC 2.6.1.52). Genes: BLA29_005160 (A0A1Y3AQK5)
  O-phospho-L-serine + 2-oxoglutarate = 3-phosphooxypyruvate + L-glutamate [RHEA:14329]
  4-(phosphooxy)-L-threonine + 2-oxoglutarate = (R)-3-hydroxy-2-oxo-4-phosphooxybutanoate + L-glutamate [RHEA:16573]
